Organism: Halorubrum salinarum. Proteins placed by automatic annotation (unreviewed entries).

Member: geranylgeranylglycerol-phosphate geranylgeranyltransferase (EC 2.5.1.42). Genes: HPS36_10375 (A0A7D3YFT7)
  sn-3-O-(geranylgeranyl)glycerol 1-phosphate + (2E,6E,10E)-geranylgeranyl diphosphate = 2,3-bis-O-(geranylgeranyl)-sn-glycerol 1-phosphate + diphosphate [RHEA:18109]
Member: sn-glycerol-1-phosphate dehydrogenase (EC 1.1.1.261). Genes: egsA (HPS36_02770, A0A7D4D2X9)
  sn-glycerol 1-phosphate + NAD(+) = dihydroxyacetone phosphate + NADH + H(+) [RHEA:21412]
  sn-glycerol 1-phosphate + NADP(+) = dihydroxyacetone phosphate + NADPH + H(+) [RHEA:21416]
Member: phosphoglycerol geranylgeranyltransferase (EC 2.5.1.41). Genes: HPS36_05665 (A0A7D4BWB7)
  sn-glycerol 1-phosphate + (2E,6E,10E)-geranylgeranyl diphosphate = sn-3-O-(geranylgeranyl)glycerol 1-phosphate + diphosphate [RHEA:23404]
Member: CDP-2,3-bis-(O-geranylgeranyl)-sn-glycerol synthase (EC 2.7.7.67). Genes: carS (HPS36_05630, A0A7D3YDD0)
  2,3-bis-O-(geranylgeranyl)-sn-glycerol 1-phosphate + CTP + H(+) = CDP-2,3-bis-O-(geranylgeranyl)-sn-glycerol + diphosphate [RHEA:25690]

Pathway: glycerophospholipid metabolism (membrane lipid metabolism) in Halorubrum salinarum.
